A KEGG organism pathway
Organism: Pseudodesulfovibrio thermohalotolerans (Prokaryotes > Bacteria > Thermodesulfobacteriota > Pseudodesulfovibrio)
The steps and any description are KEGG's general ones. This genome's genes are matched to them by orthology.
Only part of this genome's gene assignments is listed here.

Genes:
* LF599_08580: serine acetyltransferase [K00640; EC 2.3.1.30]

The pathway described above: Exopolysaccharide biosynthesis - Pseudodesulfovibrio thermohalotolerans
KEGG pathway pthe00543
Class: Metabolism > Glycan biosynthesis and metabolism
